GDP-glucose biosynthesis II

Organism: Yersinia pestis CO92
Source: YPES214092Cyc 21.5 (computationally predicted pathway/genome database)

Identifier: PWY-5661-1
Pathway class: II
Evidence: computational

Reaction steps:
1. D-glucopyranose + ATP => D-glucopyranose 6-phosphate + ADP + H+ (EC 2.7.1.2, 2.7.1.1; RXN66-521)
   enzyme: glucokinase, encoded by glk (YPO2977)
2. α-D-glucose 6-phosphate <=> α-D-glucose 1-phosphate (EC 5.4.2.5, 5.4.2.2; PHOSPHOGLUCMUT-RXN)
   enzyme: phosphoglucomutase, encoded by pgm (YPO2686)
3. H+ + α-D-glucose 1-phosphate + GTP => GDP-α-D-glucose + diphosphate (EC 2.7.7.34; 2.7.7.34-RXN)
   no enzyme is linked to this step in the database

Genes (2): glk, pgm
